A KEGG organism pathway
Organism: Georgenia yuyongxinii (Prokaryotes > Bacteria > Actinomycetota > Georgenia)
Projected from a reference pathway through KEGG orthologs, so not all of it need apply to this organism.

[Reaction sequence 1 (genes listed for only part of it)]
(1) L-Glutamate => L-Glutamyl-tRNA(Glu). tRNA(Glu) + L-Glutamate + ATP <=> L-Glutamyl-tRNA(Glu) + Diphosphate + AMP (R05578, EC 6.1.1.17). Catalysed by glutamyl-tRNA synthetase: FE374_12505.
(2) L-Glutamyl-tRNA(Glu) => (S)-4-Amino-5-oxopentanoate. L-Glutamyl-tRNA(Glu) + NADPH + H+ <=> (S)-4-Amino-5-oxopentanoate + tRNA(Glu) + NADP+ (R04109, EC 1.2.1.70). Catalysed by glutamyl-tRNA reductase: FE374_17995.
(3) (S)-4-Amino-5-oxopentanoate => 5-Aminolevulinate. 5-Aminolevulinate <=> (S)-4-Amino-5-oxopentanoate (R02272, EC 5.4.3.8). Catalysed by glutamate-1-semialdehyde 2,1-aminomutase: FE374_10745, hemL (FE374_18025).
(4) 5-Aminolevulinate => Porphobilinogen. 2 5-Aminolevulinate <=> Porphobilinogen + 2 H2O (R00036, EC 4.2.1.24). Catalysed by porphobilinogen synthase: hemB (FE374_18020).
(5) Porphobilinogen => Hydroxymethylbilane. 4 Porphobilinogen + H2O <=> Hydroxymethylbilane + 4 Ammonia (R00084, EC 2.5.1.61). Catalysed by hydroxymethylbilane synthase: hemC (FE374_18010).
(6) Hydroxymethylbilane => Uroporphyrinogen III. Reaction R03165. No gene is listed for this step.
(7) Uroporphyrinogen III => Coproporphyrinogen III. Uroporphyrinogen III <=> Coproporphyrinogen III + 4 CO2 (R03197, EC 4.1.1.37). Catalysed by uroporphyrinogen decarboxylase: hemE (FE374_18000).
(8) Coproporphyrinogen III => Protoporphyrinogen IX. Reaction R03220 or R06895. No gene is listed for this step.
(9) Protoporphyrinogen IX => Protoporphyrin. Protoporphyrinogen IX + 3 Oxygen <=> Protoporphyrin + 3 Hydrogen peroxide (R03222, EC 1.3.3.4). Catalysed by protoporphyrinogen/coproporphyrinogen III oxidase: FE374_18005. Alternatively: Protoporphyrinogen IX + 3 Quinone <=> Protoporphyrin + 3 Hydroquinone (R09489, EC 1.3.5.3). Catalysed by menaquinone-dependent protoporphyrinogen oxidase: FE374_06815.
(10) Protoporphyrin => Heme. Protoporphyrin + Fe2+ <=> Heme + 2 H+ (R00310, EC 4.98.1.1). Catalysed by protoporphyrin/coproporphyrin ferrochelatase: FE374_17990.

[Reaction sequence 2 (genes listed for only part of it)]
(1) L-Glutamyl-tRNA(Glu) => (S)-4-Amino-5-oxopentanoate. Reaction R04109 (FE374_17995), as in step 2 of reaction sequence 1.
(2) (S)-4-Amino-5-oxopentanoate => 5-Aminolevulinate. Reaction R02272 (FE374_10745, hemL), as in step 3 of reaction sequence 1.
(3) 5-Aminolevulinate => Porphobilinogen. Reaction R00036 (hemB), as in step 4 of reaction sequence 1.
(4) Porphobilinogen => Hydroxymethylbilane. Reaction R00084 (hemC), as in step 5 of reaction sequence 1.
(5) Hydroxymethylbilane => Uroporphyrinogen III. Reaction R03165. No gene is listed for this step.
(6) Uroporphyrinogen III => Coproporphyrinogen III. Reaction R03197 (hemE), as in step 7 of reaction sequence 1.
(7) Coproporphyrinogen III => Coproporphyrin III. Coproporphyrinogen III + 3 Oxygen <=> Coproporphyrin III + 3 Hydrogen peroxide (R04178, EC 1.3.3.15). Catalysed by protoporphyrinogen/coproporphyrinogen III oxidase: FE374_18005.
(8) Coproporphyrin III => Fe-coproporphyrin III. Fe-coproporphyrin III + 2 H+ <=> Coproporphyrin III + Fe2+ (R11329, EC 4.99.1.9). Catalysed by protoporphyrin/coproporphyrin ferrochelatase: FE374_17990.
(9) Fe-coproporphyrin III => Heme. Fe-coproporphyrin III + 2 Hydrogen peroxide <=> Heme + 2 CO2 + 4 H2O (R11522, EC 1.3.98.5). Catalysed by hydrogen peroxide-dependent heme synthase: FE374_17985.

[Further reactions]
Cob(II)yrinate a,c diamide => Adenosyl cobyrinate a,c diamide. 2 ATP + 2 Cob(II)yrinate a,c diamide + [Reduced NADPH---hemoprotein reductase] <=> 2 Triphosphate + 2 Adenosyl cobyrinate a,c diamide + [Oxidized NADPH---hemoprotein reductase] (R12184, EC 2.5.1.17). Catalysed by cob(I)alamin adenosyltransferase: FE374_07610, FE374_18665.
N1-(5-Phospho-alpha-D-ribosyl)-5,6-dimethylbenzimidazole => alpha-Ribazole. N1-(5-Phospho-alpha-D-ribosyl)-5,6-dimethylbenzimidazole + H2O <=> alpha-Ribazole + Orthophosphate (R04594, EC 3.1.3.73). Catalysed by ribonuclease H / adenosylcobalamin/alpha-ribazole phosphatase: FE374_09515.
Cob(I)yrinate a,c diamide => Adenosyl cobyrinate a,c diamide. Cob(I)yrinate a,c diamide + ATP <=> Adenosyl cobyrinate a,c diamide + Triphosphate (R05220, EC 2.5.1.17). Catalysed by cob(I)alamin adenosyltransferase: FE374_07610, FE374_18665.
Uroporphyrinogen I => Coproporphyrinogen I. Uroporphyrinogen I <=> Coproporphyrinogen I + 4 CO2 (R04972, EC 4.1.1.37). Catalysed by uroporphyrinogen decarboxylase: hemE.
Fe2+ => Fe3+. Oxygen + 4 Fe2+ + 4 H+ <=> 4 Fe3+ + 2 H2O (R00078, EC 1.16.3.1). Catalysed by bacterioferritin B: FE374_07240.
Bilirubin beta-diglucuronide => D-Urobilinogen. Bilirubin beta-diglucuronide + 2 H2O + 3 Reduced acceptor <=> D-Urobilinogen + 2 D-Glucuronate + 3 Acceptor (R04979, EC 3.2.1.31). Catalysed by beta-glucuronidase: uidA (FE374_08985).
Heme => Heme O. Heme + H2O + trans,trans-Farnesyl diphosphate <=> Heme O + Diphosphate (R07411, EC 2.5.1.141). Catalysed by heme o synthase: FE374_07765.
Heme O => Heme A. Heme O + H2O + 2 Acceptor <=> Heme A + 2 Reduced acceptor (R07412, EC 1.17.99.9). Catalysed by heme a synthase: FE374_06970.
Cob(I)alamin => Cobamide coenzyme. ATP + Cob(I)alamin <=> Triphosphate + Cobamide coenzyme (R01492, EC 2.5.1.17). Catalysed by cob(I)alamin adenosyltransferase: FE374_07610, FE374_18665.
Cobinamide => Adenosyl cobinamide. ATP + Cobinamide <=> Triphosphate + Adenosyl cobinamide (R07268, EC 2.5.1.17). Catalysed by cob(I)alamin adenosyltransferase: FE374_07610, FE374_18665.

This pathway is Porphyrin metabolism - Georgenia yuyongxinii.
KEGG pathway gyu00860
Class: Metabolism > Metabolism of cofactors and vitamins
